One subsystem of EMBL GEMs Sphingobium czechense LL01, a genome-scale metabolic model of Sphingobium czechense LL01: 3 reactions and 7 genes.
The model file names no subsystems; reactions are grouped by the subsystem or pathway that their identifiers have in BiGG, VMH, KEGG or MetaCyc, so a group may be only a fragment of its pathway.

- Crotonoyl-CoA + H+ + NADH → Butanoyl-CoA + NAD+ in the cytosol. Acyl-CoA dehydrogenase (butanoyl-CoA) (EC 1.3.99.2), encoded by WP_066601318.1 or WP_066605016.1 or WP_066608318.1 or WP_066609095.1.
- H+ + Trans-Hex-2-enoyl-CoA + NADH → Hexanoyl-CoA (n-C6:0CoA) + NAD+ in the cytosol. Acyl-CoA dehydrogenase (hexanoyl-CoA) (EC 1.3.1.44), encoded by WP_066605016.1 or WP_066608318.1.
- ATP + CoA + Tetradecanoate (n-C14:0) → AMP + Diphosphate + Tetradecanoyl-CoA (n-C14:0CoA) in the cytosol. Fatty acid  CoA ligase  tetradecanoate, encoded by WP_066601246.1 or WP_066601355.1 or WP_082679220.1.

Subsystem: Fatty Acid Degradation